Organism: Oryza meridionalis

Inferred computationally, by protein orthology, from the curated rice pathway; names of forms and residue numbers follow that pathway's proteins.

Steps, following the curated links (steps without a link are placed after those that make their inputs):

1. G3P from DHAP
DHAP + H+ + NAD(P)H → G3P + NAD(P)+
Takes place in: cytosol
Where:
  DHAP = glycerone phosphate(2-)
  G3P = sn-glycerol 3-phosphate(2-)

2. DHAP from G3P
G3P [chloroplast stroma] + NAD+ [chloroplast] → DHAP [chloroplast] + NADH [chloroplast] + H+ [chloroplast]

3. G3P from DHAP
H+ [chloroplast] + NADH [chloroplast] + DHAP [chloroplast] → G3P [chloroplast stroma] + NAD+ [chloroplast]
Enzyme or catalyst: OMERI07G06330 [chloroplast stroma], glycerol-3-phosphate dehydrogenase [NAD(P)+] activity (EC 1.1.1.94)

4. Synthesis of 1-acyl-sn-glycerol-3-phosphate
G3P + acyl-CoA → 1-acyl LPA + CoA-SH
Takes place in: cytosol
Enzyme or catalyst: OMERI07G13840 [endoplasmic reticulum membrane], glycerol-3-phosphate O-acyltransferase activity (EC 2.3.1.15)
Where:
  1-acyl LPA = 1-acyl-sn-glycerol 3-phosphate
  CoA-SH = coenzyme A(4-)

5. Synthesis of phosphatidic acid
1-acyl LPA + acyl-CoA → PA + CoA-SH
Takes place in: cytosol
Enzyme or catalyst: OMERI11G17070 [endoplasmic reticulum membrane], 1-acylglycerol-3-phosphate O-acyltransferase activity (EC 2.3.1.51)
Where:
  PA = phosphatidate(2-)
Next: step 6

6. CDP-DAG synthesis
CTP [cytosol] + PA [cytosol] → CDP-DAG [endoplasmic reticulum membrane] + PPi [cytosol]
Enzyme or catalyst: Phosphatidate cytidylyltransferase [endoplasmic reticulum membrane], phosphatidate cytidylyltransferase activity (EC 2.7.7.41)
Where:
  CDP-DAG = CDP-diacylglycerol(2-)
  Phosphatidate cytidylyltransferase = any of OMERI01G28640, OMERI10G04230
Next: step 7

7. Synthesis of phosphatidylserine
L-Ser [cytosol] + CDP-DAG [endoplasmic reticulum membrane] → CMP [cytosol] + PS [endoplasmic reticulum membrane]
Enzyme or catalyst: CDP-DAG-serine O-phosphatidyltransferase [endoplasmic reticulum membrane], CDP-diacylglycerol-serine O-phosphatidyltransferase activity (EC 2.7.8.8)
Where:
  L-Ser = L-serine zwitterion
  CMP = cytidine 5'-monophosphate(2-)
  PS = 3-sn-phosphatidyl-L-serine
  CDP-DAG-serine O-phosphatidyltransferase = any of OMERI01G00680, OMERI01G24400

8. Decarboxylation of phosphatidylserine
PS [mitochondrial inner membrane] → PE [mitochondrial inner membrane] + CO2 [mitochondrial matrix]
Enzyme or catalyst: PSD2 [mitochondrial inner membrane], phosphatidylserine decarboxylase activity (EC 4.1.1.65)
Where:
  PE = phosphatidylethanolamine zwitterion

9. Synthesis of 1-acyl-sn-glycerol-3-phosphate
acyl-CoA [chloroplast stroma] + G3P [chloroplast stroma] → 1-acyl-sn-glycerol-3-phosphate [chloroplast envelope] + CoA-SH [chloroplast stroma]
Enzyme or catalyst: OMERI10G15140 [chloroplast stroma], glycerol-3-phosphate O-acyltransferase activity (EC 2.3.1.15)

10. Synthesis of phosphatidic acid
1-acyl-sn-glycerol-3-phosphate [chloroplast envelope] + acyl-CoA [chloroplast stroma] → PA [chloroplast envelope] + CoA-SH [chloroplast stroma]
Enzyme or catalyst: 1-acylglycerol-3-phosphate O-acyltransferase [chloroplast envelope], 1-acylglycerol-3-phosphate O-acyltransferase activity (EC 2.3.1.51)
Where:
  1-acylglycerol-3-phosphate O-acyltransferase = any of OMERI12G12290, OMERI01G30120

11. DHAP from G3P
G3P + NAD(P)+ → DHAP + H+ + NAD(P)H
Takes place in: cytosol
Enzyme or catalyst: Glycerol-3-phosphate dehydrogenase, glycerol-3-phosphate dehydrogenase [NAD(P)+] activity (EC 1.1.1.94)
Where:
  Glycerol-3-phosphate dehydrogenase = any of OMERI01G42200, OMERI01G30940, OMERI05G19360, OMERI01G40340

Genes (15): OMERI01G00680, OMERI01G24400, OMERI01G28640, OMERI01G30120, OMERI01G30940, OMERI01G40340, OMERI01G42200, OMERI05G19360, OMERI07G06330, OMERI07G13840, OMERI10G04230, OMERI10G15140, OMERI11G17070, OMERI12G12290, PSD2

These steps make up the pathway: Phospholipid biosynthesis I
Plant Reactome R-OME-1119402; GO: phospholipid biosynthetic process (GO:0008654)

Parent pathway: Fatty acid and lipid metabolism